Prolactin signaling pathway - Cricetulus griseus (Chinese hamster)
KEGG pathway cge04917
Organism: Cricetulus griseus (Chinese hamster) (Eukaryotes > Animals > Mammals > Rodents)
Derived from the reference map by orthology, which does not show that the pathway is active here.
Class: Organismal Systems > Endocrine system

Prolactin (PRL) is a polypeptide hormone known to be involved in a wide range of biological functions including osmoregulation, lactation, reproduction, growth and development, endocrinology and metabolism, brain and behavior, and immunomodulation. PRL mediates its action through PRLR, a transmembrane protein of the hematopoietin cytokine receptor superfamily. At the protein level, the long PRLR isoform (long-R) and several short PRLR isoforms (short-R) have been detected. Acting through the long-R, PRL activates many signaling cascades including Jak2/Stat, the major cascade, Src kinase, phosphatidylinositol-3-kinase (PI3K)/AKT, and mitogen-activated protein kinase (MAPK) pathways. PRL cannot activate Jak2/Stat5 through the short-R, but can activate pathways including MAPK and PI3K pathways.

Interactions and regulation (reference wiring, genes placed by orthology)
  Key: -> activation, -| inhibition, => induced expression, =| repressed expression, --- binding, -+- dissociation, ..> indirect effect, -/- lost interaction, ... state change.
  100750601 [PRL] group (100750601 [PRL], 100751675 [PRL], 100751961 [PRL], 100752249 [PRL], 100752545 [PRL], 100753747 [PRL], 100760990 [PRL], 100761279 [PRL], 100763308 [PRL], 100763880 [PRL], 113834987 [PRL]) -> Prlr
  Prlr -> Jak2
  Jak2 -> Shc1 group (Shc1, Shc2, Shc3, Shc4)
  Shc1 group -> Src; Grb2
  Src -> Pik3ca group (Pik3ca, Pik3cb, Pik3cd, Pik3r1, Pik3r2, 100774067 [PIK3R1_2_3])
  Pik3ca group -> Phosphatidylinositol-3,4,5-trisphosphate
  Phosphatidylinositol-3,4,5-trisphosphate -> Akt3/Akt2/Akt1
  Akt3/Akt2/Akt1 -| Foxo3 (phosphorylation)
  Foxo3 => Galt
  Grb2 -> Sos1/Sos2
  Sos1/Sos2 -> Hras group (Hras, Kras, Nras, 100771078 [KRAS], 113837633 [KRAS], 113837935 [KRAS], 113837956 [KRAS], 113837960 [KRAS], 113838098 [KRAS], 113838146 [KRAS], 113838228 [KRAS], 113838326 [KRAS], 113838417 [KRAS], 113838488 [KRAS], 113838583 [KRAS], 113838653 [KRAS], 113838676 [KRAS], 113838679 [KRAS], 113838692 [KRAS], 113838722 [KRAS], 113838746 [KRAS], 113838796 [KRAS], 113838818 [KRAS], 113838871 [KRAS], 113838872 [KRAS], 113838876 [KRAS], 113838892 [KRAS], 113838898 [KRAS], 113838914 [KRAS], 113838921 [KRAS], 113838942 [KRAS], 113838943 [KRAS], 113839007 [KRAS], 113839011 [KRAS], 113839127 [KRAS], 118239746 [KRAS], 118239767 [KRAS], 118239768 [KRAS], 118239770 [KRAS], 118239801 [KRAS], 118239825 [KRAS])
  Hras group -> Raf1; Mapk9/Mapk8/100754361 [JNK]
  Mapk9/Mapk8/100754361 [JNK] -> Mapk14 group (Mapk14, Mapk12, Mapk11, Mapk13)
  Mapk14 group -> Mapk3/Mapk1
  Mapk3/Mapk1 -> Fos (indirect effect)
  Fos => Ccnd1
  Raf1 -> Map2k1 group (Map2k1, Map2k2, 103158537 [MAP2K1], 113835540 [MAP2K1]) (phosphorylation)
  Raf1 -> Pik3ca group
  Raf1 -> Phosphatidylinositol-3,4,5-trisphosphate
  Akt3/Akt2/Akt1 -| Gsk3b (phosphorylation)
  Gsk3b -| Ccnd1 (phosphorylation)
  Map2k1 group -> Mapk3/Mapk1 (phosphorylation)
  Jak2 -> Stat1 group (Stat1, Stat3, 100755571 [STAT5A], 100750571 [STAT5B])
  Stat1 group => Ccnd1; Cish; Tnfsf11; Elf5; Csn2; Lhcgr; Esr1/Esr2; Irf1; Prlr; Slc2a2; Gck; Ccnd2; Ins
  Cish -| Prlr
  Socs1 group (Socs1, Socs3, Socs4, Socs5, Socs6, Socs7) -| Jak2; Stat1 group
  Tnfsf11 -> Tnfrsf11a
  Tnfrsf11a -> Nfkb1/Rela (indirect effect)
  Nfkb1/Rela => Ccnd1
  Cga/Lhb -> Lhcgr
  Lhcgr -> 100758683 [CYP17A] (indirect effect)

Genes
  100758683: steroid 17-alpha-hydroxylase/17,20 lyase isoform X2 [K00512; EC 1.14.14.19, 1.14.14.32]
  Pik3ca (100689251): phosphatidylinositol 4,5-bisphosphate 3-kinase catalytic subunit alpha isoform isoform X1 [K00922; EC 2.7.1.153]
  Pik3cb (100689252): phosphatidylinositol 4,5-bisphosphate 3-kinase catalytic subunit beta isoform isoform X2 [K00922; EC 2.7.1.153]
  Pik3cd (100769225): phosphatidylinositol 4,5-bisphosphate 3-kinase catalytic subunit delta isoform isoform X2 [K00922; EC 2.7.1.153]
  Galt (100752522): galactose-1-phosphate uridylyltransferase isoform X2 [K00965; EC 2.7.7.12]
  Nfkb1 (100770607): nuclear factor NF-kappa-B p105 subunit isoform X3 [K02580]
  Pik3r1 (100750761): phosphatidylinositol 3-kinase regulatory subunit alpha isoform X1 [K02649]
  Pik3r2 (100771181): phosphatidylinositol 3-kinase regulatory subunit beta isoform X2 [K02649]
  100774067: phosphatidylinositol 3-kinase regulatory subunit gamma isoform X1 [K02649]
  Hras (100773737): GTPase HRas isoform X2 [K02833]
  Gsk3b (100760865): glycogen synthase kinase-3 beta isoform X7 [K03083; EC 2.7.11.26]
  Sos1 (100757521): son of sevenless homolog 1 isoform X2 [K03099]
  Sos2 (100769325): son of sevenless homolog 2 isoform X3 [K03099]
  Lhcgr (100772530): lutropin-choriogonadotropic hormone receptor isoform X2 [K04248]
  Grb2 (100769627): growth factor receptor-bound protein 2 isoform X1 [K04364]
  Raf1 (100769018): RAF proto-oncogene serine/threonine-protein kinase [K04366; EC 2.7.11.1]
  Map2k1 (100689403): dual specificity mitogen-activated protein kinase kinase 1 [K04368; EC 2.7.12.2]
  103158537: Unknown dual specificity mitogen-activated protein kinase kinase 1-like isoform X2 [K04368; EC 2.7.12.2]
  113835540: dual specificity mitogen-activated protein kinase kinase 1-like isoform X1 [K04368; EC 2.7.12.2]
  Map2k2 (100774204): dual specificity mitogen-activated protein kinase kinase 2 isoform X2 [K04369; EC 2.7.12.2]
  Mapk3 (100753149): mitogen-activated protein kinase 3 isoform X2 [K04371; EC 2.7.11.24]
  Mapk1 (100759514): mitogen-activated protein kinase 1 isoform X2 [K04371; EC 2.7.11.24]
  Fos (100689418): proto-oncogene c-Fos [K04379]
  100754361: mitogen-activated protein kinase 10 isoform X5 [K04440; EC 2.7.11.24]
  Mapk9 (100764964): mitogen-activated protein kinase 9 isoform X1 [K04440; EC 2.7.11.24]
  Mapk8 (100771734): mitogen-activated protein kinase 8 isoform X1 [K04440; EC 2.7.11.24]
  Mapk14 (100689104): mitogen-activated protein kinase 14 isoform X3 [K04441; EC 2.7.11.24]
  Mapk12 (100754042): mitogen-activated protein kinase 12 isoform X1 [K04441; EC 2.7.11.24]
  Mapk11 (100759172): mitogen-activated protein kinase 11 isoform X2 [K04441; EC 2.7.11.24]
  Mapk13 (100763519): mitogen-activated protein kinase 13 isoform X2 [K04441; EC 2.7.11.24]
  Jak2 (100769337): tyrosine-protein kinase JAK2 [K04447; EC 2.7.10.2]
  Akt3 (100752454): RAC-gamma serine/threonine-protein kinase [K04456; EC 2.7.11.1]
  Akt2 (100768351): RAC-beta serine/threonine-protein kinase isoform X2 [K04456; EC 2.7.11.1]
  Akt1 (100769460): RAC-alpha serine/threonine-protein kinase isoform X2 [K04456; EC 2.7.11.1]
  Ccnd1 (100689063): G1/S-specific cyclin-D1 [K04503]
  Ins (100760716): insulin [K04526]
  Stat3 (100755865): signal transducer and activator of transcription 3 isoform X9 [K04692]
  Socs1 (100751218): suppressor of cytokine signaling 1 isoform X2 [K04694]
  Socs3 (100769267): suppressor of cytokine signaling 3 [K04696]
  Socs4 (100750379): suppressor of cytokine signaling 4 [K04697]
  Socs5 (100764298): suppressor of cytokine signaling 5 [K04698]
  Socs6 (100751669): suppressor of cytokine signaling 6 isoform X2 [K04699]
  Socs7 (100763757): suppressor of cytokine signaling 7 isoform X2 [K04699]
  Cish (100774955): cytokine-inducible SH2-containing protein [K04701]
  Rela (100763542): transcription factor p65 isoform X4 [K04735]
  Prlr (100757415): prolactin receptor isoform X1 [K05081]
  Tnfrsf11a (100753416): tumor necrosis factor receptor superfamily member 11A isoform X2 [K05147]
  100750601: prolactin [K05439]
  100751675: prolactin [K05439]
  100751961: prolactin-6A1-like [K05439]
  100752249: prolactin-3D4-like [K05439]
  100752545: prolactin-3D1-like [K05439]
  100753747: prolactin-3D1 isoform X2 [K05439]
  100760990: prolactin-2A1-like [K05439]
  100761279: prolactin-2C5-like [K05439]
  100763308: prolactin-7C1-like isoform X1 [K05439]
  100763880: prolactin-5A1-like [K05439]
  113834987: prolactin-3D1-like [K05439]
  Tnfsf11 (100768715): tumor necrosis factor ligand superfamily member 11 isoform X2 [K05473]
  Src (100757188): proto-oncogene tyrosine-protein kinase Src isoform X2 [K05704; EC 2.7.10.2]
  Shc1 (100758936): SHC-transforming protein 1 isoform X1 [K06279]
  Slc2a2 (100750908): solute carrier family 2, facilitated glucose transporter member 2 isoform X2 [K07593]
  Kras (100763178): GTPase KRas isoform X4 [K07827]
  100771078: Unknown GTPase KRas-like isoform X2 [K07827]
  113837633: Unknown GTPase KRas-like isoform X1 [K07827]
  113837935: Unknown GTPase KRas-like isoform X2 [K07827]
  113837956: Unknown GTPase KRas-like [K07827]
  113837960: Unknown GTPase KRas-like [K07827]
  113838098: Unknown GTPase KRas-like [K07827]
  113838146: Unknown GTPase KRas-like isoform X1 [K07827]
  113838228: Unknown GTPase KRas-like isoform X1 [K07827]
  113838326: Unknown GTPase KRas-like [K07827]
  113838417: Unknown GTPase KRas-like isoform X1 [K07827]
  113838488: Unknown GTPase KRas-like [K07827]
  113838583: Unknown GTPase KRas-like isoform X1 [K07827]
  113838653: Unknown GTPase KRas-like isoform X2 [K07827]
  113838676: Unknown GTPase KRas-like [K07827]
  113838679: Unknown GTPase KRas-like isoform X1 [K07827]
  113838692: Unknown GTPase KRas-like [K07827]
  113838722: Unknown GTPase KRas-like isoform X1 [K07827]
  113838746: Unknown GTPase KRas-like [K07827]
  113838796: Unknown GTPase KRas-like isoform X1 [K07827]
  113838818: Unknown GTPase KRas-like [K07827]
  113838871: Unknown GTPase KRas-like [K07827]
  113838872: Unknown GTPase KRas-like [K07827]
  113838876: Unknown GTPase KRas-like [K07827]
  113838892: Unknown GTPase KRas-like [K07827]
  113838898: Unknown GTPase KRas-like [K07827]
  113838914: Unknown GTPase KRas-like [K07827]
  113838921: Unknown GTPase KRas-like [K07827]
  113838942: Unknown GTPase KRas-like isoform X1 [K07827]
  113838943: Unknown GTPase KRas-like isoform X1 [K07827]
  113839007: Unknown GTPase HRas-like isoform X1 [K07827]
  113839011: Unknown GTPase KRas-like [K07827]
  113839127: Unknown GTPase KRas-like [K07827]
  118239746: Unknown GTPase KRas-like isoform X1 [K07827]
  118239767: Unknown GTPase KRas-like isoform X1 [K07827]
  118239768: Unknown GTPase KRas-like [K07827]
  118239770: Unknown GTPase KRas-like [K07827]
  118239801: Unknown GTPase KRas-like [K07827]
  118239825: Unknown GTPase KRas-like isoform X1 [K07827]
  Nras (100757614): GTPase NRas [K07828]
  Lhb (100689384): lutropin subunit beta precursor [K08521]
  Cga (100689452): glycoprotein hormones alpha chain precursor [K08522]
  Esr1 (100768474): estrogen receptor isoform X2 [K08550]
  Esr2 (100763291): estrogen receptor beta isoform X2 [K08551]
  Foxo3 (100770315): forkhead box protein O3 [K09408]
  Irf1 (100756092): interferon regulatory factor 1 isoform X2 [K09444]
  Ccnd2 (100771544): G1/S-specific cyclin-D2 [K10151]
  Stat1 (100755609): signal transducer and activator of transcription 1-alpha/beta isoform X1 [K11220]
  100755571: signal transducer and activator of transcription 5A isoform X1 [K11223]
  100750571: signal transducer and activator of transcription 5B isoform X2 [K11224]
  Gck (100763110): hexokinase-4 isoform X2 [K12407; EC 2.7.1.2]
  Elf5 (100774069): ETS-related transcription factor Elf-5 isoform X1 [K17101]
  Csn2 (100755914): beta-casein [K17107]
  Shc2 (100761269): LOW QUALITY PROTEIN: SHC-transforming protein 2 [K17447]
  Shc3 (100760879): SHC-transforming protein 3 isoform X2 [K17448]
  Shc4 (100763505): SHC-transforming protein 4 isoform X2 [K17449]
